AGORA2 Lachnospiraceae nov ERR2221187: Alanine and aspartate metabolism
Organism: Lachnospiraceae nov ERR2221187
6 reactions and 9 genes.
Reactions are grouped by the subsystem they have in other AGORA2 strains.

1. Alanine Racemase (ALAR), EC 5.1.1.1
   L-alanine <=> D-alanine  (cytoplasm)
   Genes: ERR2221187.contigs.RAST.CDS.1197
   Rhea 20252; KEGG R00401; MetaNetX MNXR95693

2. D-alanine--D-alanine ligase (EC 6.3.2.4) (ALAALA)
   2 D-alanine + ATP => ADP + D-Alanyl-D-alanine + H+ + phosphate  (cytoplasm)
   MetaNetX MNXR614

3. Argininosuccinate Synthase (ARGSS), EC 6.3.4.5
   L-aspartate + ATP + L-citrulline => AMP + N(omega)-(L-Arginino)succinate + H+ + Diphosphate  (cytoplasm)
   Genes: ERR2221187.contigs.RAST.CDS.2572
   Rhea 10935; KEGG R01954; MetaNetX MNXR95949

4. Argininosuccinate Lyase (ARGSL), EC 4.3.2.1
   N(omega)-(L-Arginino)succinate <=> L-arginine + Fumarate  (cytoplasm)
   Genes: ERR2221187.contigs.RAST.CDS.526
   Rhea 24023; KEGG R01086; MetaNetX MNXR95948

5. L-aspartase (ASPT), EC 4.3.1.1
   L-aspartate => Fumarate + Ammonium  (cytoplasm)
   Genes: ERR2221187.contigs.RAST.CDS.2987
   Rhea 16604; KEGG R00490; MetaNetX MNXR96099

6. Aspartate Transaminase (ASPTA), EC 2.6.1.1
   2-Oxoglutarate + L-aspartate <=> L-glutamate + Oxaloacetate  (cytoplasm)
   Genes: ERR2221187.contigs.RAST.CDS.2673 or ERR2221187.contigs.RAST.CDS.2832 or ERR2221187.contigs.RAST.CDS.981 or ERR2221187.contigs.RAST.CDS.993 or ERR2221187.contigs.RAST.CDS.2059
   Rhea 21827; KEGG R00355; MetaNetX MNXR96079

Genes: ERR2221187.contigs.RAST.CDS.1197, ERR2221187.contigs.RAST.CDS.526, ERR2221187.contigs.RAST.CDS.2572, ERR2221187.contigs.RAST.CDS.2987, ERR2221187.contigs.RAST.CDS.2673, ERR2221187.contigs.RAST.CDS.2832, ERR2221187.contigs.RAST.CDS.981, ERR2221187.contigs.RAST.CDS.993, ERR2221187.contigs.RAST.CDS.2059